AMP biosynthesis via de novo pathway in Luteimonas gilva

Class: Purine metabolism. Proteins placed by automatic annotation (unreviewed entries).

Sub-pathway: AMP from IMP
Step 1 of 2: adenylosuccinate synthase (EC 6.3.4.4). Genes: purA (FCE95_05730, A0A4U5JVX7)
  IMP + L-aspartate + GTP = N(6)-(1,2-dicarboxyethyl)-AMP + GDP + phosphate + 2 H(+) [RHEA:15753]
Step 2 of 2: adenylosuccinate lyase (EC 4.3.2.2). Genes: purB (FCE95_02280, A0A4U5JTJ5)
  (2S)-2-[5-amino-1-(5-phospho-beta-D-ribosyl)imidazole-4-carboxamido]succinate = 5-amino-1-(5-phospho-beta-D-ribosyl)imidazole-4-carboxamide + fumarate [RHEA:23920]
  N(6)-(1,2-dicarboxyethyl)-AMP = fumarate + AMP [RHEA:16853]
